UDP-N-acetyl-alpha-D-glucosamine biosynthesis in Albimonas pacifica

Class: Nucleotide-sugar biosynthesis. Proteins placed by automatic annotation (unreviewed entries).

Sub-pathway: UDP-N-acetyl-alpha-D-glucosamine from N-acetyl-alpha-D-glucosamine 1-phosphate
Step 1 of 1: UDP-N-acetylglucosamine diphosphorylase (EC 2.7.7.23); glucosamine-1-phosphate N-acetyltransferase (EC 2.3.1.157). Genes: glmU (SAMN05216258_1035, A0A1I3DTM2)
  N-acetyl-alpha-D-glucosamine 1-phosphate + UTP + H(+) = UDP-N-acetyl-alpha-D-glucosamine + diphosphate [RHEA:13509]
  alpha-D-glucosamine 1-phosphate + acetyl-CoA = N-acetyl-alpha-D-glucosamine 1-phosphate + CoA + H(+) [RHEA:13725]
